A KEGG organism pathway
Organism: Acetobacterium carbinolicum (Prokaryotes > Bacteria > Clostridia > Acetobacterium)
Projected from a reference pathway through KEGG orthologs, so not all of it need apply to this organism.
Only part of this genome's gene assignments is listed here.

## Reactions
* [Enzyme]-cysteine + L-Cysteine => [Enzyme]-S-sulfanylcysteine. [Enzyme]-cysteine + L-Cysteine <=> [Enzyme]-S-sulfanylcysteine + L-Alanine (R07460, EC 2.8.1.7). Catalysed by cysteine desulfurase: nifS (ACIZ62_14905).

Name of this pathway: Thiamine metabolism - Acetobacterium carbinolicum
KEGG pathway acag00730
Class: Metabolism > Metabolism of cofactors and vitamins
